Organism: Aspergillus sergii. Proteins placed by automatic annotation (unreviewed entries).

Sub-pathway: phosphatidylethanolamine from CDP-diacylglycerol
Step 1 of 2: CDP-diacylglycerol--serine O-phosphatidyltransferase (EC 2.7.8.8). Genes: BDV39DRAFT_211245 (A0A5N6WKX1)
  a CDP-1,2-diacyl-sn-glycerol + L-serine = a 1,2-diacyl-sn-glycero-3-phospho-L-serine + CMP + H(+) [RHEA:16913]
Step 2 of 2: phosphatidylserine decarboxylase (EC 4.1.1.65). Genes: PSD1 (BDV39DRAFT_124035, A0A5N6WUH5), PSD2 (BDV39DRAFT_180335, A0A5N6WV78)
  a 1,2-diacyl-sn-glycero-3-phospho-L-serine + H(+) = a 1,2-diacyl-sn-glycero-3-phosphoethanolamine + CO2 [RHEA:20828]

Not placed at a step:
Other members. Genes: BDV39DRAFT_164178 (A0A5N6WMS5), BDV39DRAFT_130012 (A0A5N6WT46)

Pathway: phosphatidylethanolamine biosynthesis (phospholipid metabolism) in Aspergillus sergii.
